Galactose metabolism - Kluyvera sp. CRP
KEGG pathway klu00052
Organism: Kluyvera sp. CRP (Prokaryotes > Bacteria > Enterobacteria > Kluyvera)
Genes are placed on KEGG's reference pathway by orthology. The organism may not use every step.
Class: Metabolism > Carbohydrate metabolism

Galactose degradation, Leloir pathway, galactose => alpha-D-glucose-1P (module M00632, complete in this genome):
1) D-Galactose <=> alpha-D-Galactose (R10619, EC 5.1.3.3). Catalysed by aldose 1-epimerase: galM (K7B04_12585).
2) alpha-D-Galactose => alpha-D-Galactose 1-phosphate. ATP + alpha-D-Galactose <=> ADP + alpha-D-Galactose 1-phosphate (R01092, EC 2.7.1.6). Catalysed by galactokinase: galK (K7B04_12590).
3) alpha-D-Galactose 1-phosphate + UDP-glucose <=> UDP-alpha-D-galactose + D-Glucose 1-phosphate. UDP-glucose + alpha-D-Galactose 1-phosphate <=> D-Glucose 1-phosphate + UDP-alpha-D-galactose (R00955, EC 2.7.7.12). Catalysed by UDPglucose--hexose-1-phosphate uridylyltransferase: galT (K7B04_12595).
4) UDP-alpha-D-galactose <=> UDP-glucose. UDP-glucose <=> UDP-alpha-D-galactose (R00291, EC 5.1.3.2). Catalysed by UDP-glucose 4-epimerase: galE (K7B04_12600).

Further reactions:
* UDP-alpha-D-galactose <=> UDP-alpha-D-galactofuranose (R00505, EC 5.4.99.9). Catalysed by UDP-galactopyranose mutase: glf (K7B04_20935).
* D-Tagatose 6-phosphate <=> D-Tagatose 1,6-bisphosphate. D-Tagatose 6-phosphate + ATP <=> D-Tagatose 1,6-bisphosphate + ADP (R03236, EC 2.7.1.11). Catalysed by 6-phosphofructokinase 1: pfkA (K7B04_04515); 6-phosphofructokinase 2: pfkB (K7B04_18390).
* D-Tagatose 1,6-bisphosphate <=> Glycerone phosphate + D-Glyceraldehyde 3-phosphate (R01069, EC 4.1.2.40). Catalysed by tagatose 1,6-diphosphate aldolase GatY/KbaY: kbaY (K7B04_08205); D-tagatose-1,6-bisphosphate aldolase subunit GatZ/KbaZ: kbaZ (K7B04_08240).
* D-Tagatose 6-phosphate <=> D-Tagatose 1,6-bisphosphate. CTP + D-Tagatose 6-phosphate <=> CDP + D-Tagatose 1,6-bisphosphate (R03237, EC 2.7.1.11). Catalysed by 6-phosphofructokinase 1: pfkA; 6-phosphofructokinase 2: pfkB.
* D-Tagatose 6-phosphate <=> D-Tagatose 1,6-bisphosphate. UTP + D-Tagatose 6-phosphate <=> UDP + D-Tagatose 1,6-bisphosphate (R03238, EC 2.7.1.11). Catalysed by 6-phosphofructokinase 1: pfkA; 6-phosphofructokinase 2: pfkB.
* D-Tagatose 6-phosphate <=> D-Tagatose 1,6-bisphosphate. ITP + D-Tagatose 6-phosphate <=> IDP + D-Tagatose 1,6-bisphosphate (R03239, EC 2.7.1.11). Catalysed by 6-phosphofructokinase 1: pfkA; 6-phosphofructokinase 2: pfkB.
* Galactitol => Galactitol 1-phosphate. Galactitol + Protein N(pi)-phospho-L-histidine <=> Galactitol 1-phosphate + Protein histidine (R05570, EC 2.7.1.200). Catalysed by galactitol PTS system EIIA component: K7B04_04200; galactitol PTS system EIIB component: K7B04_04195; galactitol PTS system EIIC component: K7B04_04190.
* D-Galactose <=> D-Tagatose (R13545, EC 5.3.1.4). Catalysed by L-arabinose isomerase: araA (K7B04_01145).
* Lactose => alpha-D-Glucose + D-Galactose. Lactose + H2O <=> alpha-D-Glucose + D-Galactose (R01678, EC 3.2.1.23). Catalysed by beta-galactosidase: K7B04_19070.
* alpha-D-Glucose <=> alpha-D-Glucose 6-phosphate. ATP + alpha-D-Glucose <=> ADP + alpha-D-Glucose 6-phosphate (R01786, EC 2.7.1.2). Catalysed by glucokinase: glk (K7B04_22605).
* Galactan => D-Galactose. Galactan + H2O <=> D-Galactose + Galactan (R01105, EC 3.2.1.23). Catalysed by beta-galactosidase: K7B04_19070; beta-galactosidase: K7B04_02515, K7B04_11425.
* alpha-D-Galactosyl-(1->3)-1D-myo-inositol <=> D-Galactose + myo-Inositol. alpha-D-Galactosyl-(1->3)-1D-myo-inositol + H2O <=> myo-Inositol + D-Galactose (R01194, EC 3.2.1.22). Catalysed by alpha-galactosidase: K7B04_14755.
* Raffinose => Sucrose. Raffinose + H2O <=> D-Galactose + Sucrose (R01103, EC 3.2.1.22). Catalysed by alpha-galactosidase: K7B04_14755.
* Sucrose => D-Glucose + D-Fructose. Sucrose + H2O <=> D-Fructose + D-Glucose (R00801, EC 3.2.1.20, 3.2.1.26). Catalysed by alpha-glucosidase: malZ (K7B04_10950), K7B04_12930; beta-fructofuranosidase: K7B04_01085, K7B04_04445.
* Raffinose => Melibiose. Raffinose + H2O <=> Melibiose + D-Fructose (R02410, EC 3.2.1.26). Catalysed by beta-fructofuranosidase: K7B04_01085, K7B04_04445.
* Melibiose => D-Galactose + D-Glucose. Melibiose + H2O <=> D-Galactose + D-Glucose (R01101, EC 3.2.1.22). Catalysed by alpha-galactosidase: K7B04_14755.
* Stachyose => D-Galactose + Raffinose. Stachyose + H2O <=> Raffinose + D-Galactose (R03634, EC 3.2.1.22). Catalysed by alpha-galactosidase: K7B04_14755.
* Stachyose => D-Gal alpha 1->6D-Gal alpha 1->6D-Glucose. Stachyose + H2O <=> D-Gal alpha 1->6D-Gal alpha 1->6D-Glucose + D-Fructose (R03635, EC 3.2.1.26). Catalysed by beta-fructofuranosidase: K7B04_01085, K7B04_04445.
* D-Gal alpha 1->6D-Gal alpha 1->6D-Glucose => Melibiose + D-Galactose. D-Gal alpha 1->6D-Gal alpha 1->6D-Glucose + H2O <=> D-Galactose + Melibiose (R05549, EC 3.2.1.22). Catalysed by alpha-galactosidase: K7B04_14755.
* D-Glucose 1-phosphate <=> UDP-glucose. UTP + D-Glucose 1-phosphate <=> Diphosphate + UDP-glucose (R00289, EC 2.7.7.9). Catalysed by UTP--glucose-1-phosphate uridylyltransferase: galU (K7B04_18475), galF (K7B04_20985).
* D-Glucose 1-phosphate <=> alpha-D-Glucose 6-phosphate (R00959, EC 5.4.2.2). Catalysed by phosphoglucomutase: pgm (K7B04_12325).
* 3-beta-D-Galactosyl-sn-glycerol <=> Glycerol + D-Galactose. 3-beta-D-Galactosyl-sn-glycerol + H2O <=> D-Galactose + Glycerol (R01104, EC 3.2.1.22). Catalysed by alpha-galactosidase: K7B04_14755.
* Epimelibiose <=> D-Mannose + D-Galactose. Epimelibiose + H2O <=> D-Mannose + D-Galactose (R01329, EC 3.2.1.22). Catalysed by alpha-galactosidase: K7B04_14755.
* Melibiitol <=> D-Sorbitol + D-Galactose. Melibiitol + H2O <=> D-Sorbitol + D-Galactose (R02926, EC 3.2.1.22). Catalysed by alpha-galactosidase: K7B04_14755.
* N-Acetyl-D-galactosamine => N-Acetyl-D-galactosamine 6-phosphate. N-Acetyl-D-galactosamine + Protein N(pi)-phospho-L-histidine <=> N-Acetyl-D-galactosamine 6-phosphate + Protein histidine (R08366, EC 2.7.1.-). Catalysed by N-acetylgalactosamine PTS system EIIA component: K7B04_08220; N-acetylgalactosamine PTS system EIIB component: agaV (K7B04_08235); N-acetylgalactosamine PTS system EIIC component: K7B04_08230; N-acetylgalactosamine PTS system EIID component: K7B04_08225.
* N-Acetyl-D-galactosamine 6-phosphate => D-Galactosamine 6-phosphate. N-Acetyl-D-galactosamine 6-phosphate + H2O <=> D-Galactosamine 6-phosphate + Acetate (R05168, EC 3.5.1.-). Catalysed by N-acetylgalactosamine-6-phosphate deacetylase: nagA (K7B04_08215).
* D-Galactosamine 6-phosphate => D-Tagatose 6-phosphate. D-Galactosamine 6-phosphate + H2O <=> D-Tagatose 6-phosphate + Ammonia (R08365, EC 3.5.99.-). Catalysed by D-galactosamine 6-phosphate deaminase/isomerase: K7B04_08210.
* D-Galactosamine => D-Galactosamine 6-phosphate. D-Galactosamine + Protein N(pi)-phospho-L-histidine <=> D-Galactosamine 6-phosphate + Protein histidine (R08367, EC 2.7.1.-). Catalysed by N-acetylgalactosamine PTS system EIIA component: K7B04_08220.

Compounds on the reference map, across all species:
UDP-glucose; D-Glucose; UDP-alpha-D-galactose; D-Fructose 6-phosphate; Sucrose; D-Fructose; D-Glucose 1-phosphate; Glycerone phosphate; Glycerol; D-Glyceraldehyde 3-phosphate; D-Galactose; myo-Inositol; D-Mannose; Lactose; alpha-D-Glucose; alpha-D-Galactose 1-phosphate; Raffinose; D-Glyceraldehyde; alpha-D-Glucose 6-phosphate; D-Sorbitol; D-Tagatose; D-Galactonate; alpha-D-Galactose; D-Tagatose 6-phosphate; D-Galactose 6-phosphate; N-Acetyl-D-galactosamine; 2-Dehydro-3-deoxy-D-galactonate; alpha-D-Galactosyl-(1->3)-1D-myo-inositol; 2-Dehydro-3-deoxy-6-phospho-D-galactonate; Stachyose; Galactitol; D-Galactosamine; D-Galactono-1,5-lactone; D-Galactono-1,4-lactone; UDP-alpha-D-galactofuranose; D-Tagatose 1,6-bisphosphate; Lactose 6'-phosphate; Melibiitol; Epimelibiose; 3-beta-D-Galactosyl-sn-glycerol; Melibiose; D-Gal alpha 1->6D-Gal alpha 1->6D-Glucose; Galactan; Galactitol 1-phosphate; N-Acetyl-D-galactosamine 6-phosphate; D-Galactosamine 6-phosphate

Modules complete in this genome:
* Galactose degradation, Leloir pathway, galactose => alpha-D-glucose-1P (M00632)
* UDP-Gal biosynthesis, Gal => UDP-Gal (M00554)
* UDP-Galf biosynthesis, UDP-Glc => UDP-Galf (M01004)

Related pathways:
* Glycolysis / Gluconeogenesis; Pentose phosphate pathway; Pentose and glucuronate interconversions; Fructose and mannose metabolism; Amino sugar and nucleotide sugar metabolism
